Sulfur relay system - Lycium barbarum (goji berry)
KEGG pathway lbb04122
Organism: Lycium barbarum (goji berry) (Eukaryotes > Plants > Eudicots > Nightshade family)
Genes are placed on KEGG's reference pathway by orthology. The organism may not use every step.
Class: Genetic Information Processing > Folding, sorting and degradation

## Interactions and regulation (reference wiring, genes placed by orthology)
Key: -> activation, -| inhibition, => induced expression, =| repressed expression, --- binding, -+- dissociation, ..> indirect effect, -/- lost interaction, ... state change.
132635295 [iscS] -> 132616743 [TST]/132636260 [TST]
132616743 [TST]/132636260 [TST] -> 132617418 [MOCS3]
132614815 [CTU1]/132635555 [CTU1] -> 132607402 [CTU2]
132635295 [iscS] -> 132617418 [MOCS3]
132645647 [URM1] -> 132617418 [MOCS3]
132603479 [MOCS2B] --- 132617418 [MOCS3]; 132623882 [MOCS2A]

## Genes
132635295: cysteine desulfurase, mitochondrial [K04487; EC 2.8.1.7]
132616743: thiosulfate/3-mercaptopyruvate sulfurtransferase 1, mitochondrial-like isoform X1 [K01011; EC 2.8.1.1, 2.8.1.2]
132636260: thiosulfate/3-mercaptopyruvate sulfurtransferase 1, mitochondrial-like [K01011; EC 2.8.1.1, 2.8.1.2]
132645647: ubiquitin-related modifier 1 homolog 1-like [K12161]
132617418: adenylyltransferase and sulfurtransferase MOCS3 [K11996; EC 2.7.7.80, 2.8.1.11]
132614815: cytoplasmic tRNA 2-thiolation protein 1-like isoform X1 [K14168; EC 2.7.7.-]
132635555: cytoplasmic tRNA 2-thiolation protein 1 [K14168; EC 2.7.7.-]
132607402: cytoplasmic tRNA 2-thiolation protein 2 [K14169]
132623882: molybdopterin synthase sulfur carrier subunit [K21232]
132603479: molybdopterin synthase catalytic subunit [K03635; EC 2.8.1.12]
132645066: GTP 3',8-cyclase, mitochondrial [K03639; EC 4.1.99.22]
132640697: cyclic pyranopterin monophosphate synthase, mitochondrial [K03637; EC 4.6.1.17]
